# Nucleotide excision repair - Nibribacter ruber
KEGG pathway nib03420
Organism: Nibribacter ruber (Prokaryotes > Bacteria > Bacteroidota > Nibribacter)
Projected from a reference pathway through KEGG orthologs, so not all of it need apply to this organism.
Class: Genetic Information Processing > Replication and repair

Nucleotide excision repair (NER) is a mechanism to recognize and repair bulky DNA damage caused by compounds, environmental carcinogens, and exposure to UV-light. In humans hereditary defects in the NER pathway are linked to at least three diseases: xeroderma pigmentosum (XP), Cockayne syndrome (CS), and trichothiodystrophy (TTD). The repair of damaged DNA involves at least 30 polypeptides within two different sub-pathways of NER known as transcription-coupled repair (TCR-NER) and global genome repair (GGR-NER). TCR refers to the expedited repair of lesions located in the actively transcribed strand of genes by RNA polymerase II (RNAP II). In GGR-NER the first step of damage recognition involves XPC-hHR23B complex together with XPE complex (in prokaryotes, uvrAB complex). The following steps of GGR-NER and TCR-NER are similar.

## Genes
- mfd (GU926_14570): transcription-repair coupling factor [K03723; EC 5.6.2.4]
- uvrA (GU926_00375): excinuclease ABC subunit UvrA [K03701]
- uvrA (GU926_10020): excinuclease ABC subunit UvrA [K03701]
- uvrA (GU926_13810): excinuclease ABC subunit UvrA [K03701]
- uvrB (GU926_15035): excinuclease ABC subunit UvrB [K03702]
- GU926_10715: excinuclease ABC subunit C [K03703]
- GU926_00750: UvrD-helicase domain-containing protein [K03657; EC 5.6.2.4]
- polA (GU926_11605): DNA polymerase I [K02335; EC 2.7.7.7]
- ligA (GU926_03410): NAD-dependent DNA ligase LigA [K01972; EC 6.5.1.2]
